Pathway: Quorum sensing - Xenorhabdus sp. TH1
KEGG pathway xet02024
Organism: Xenorhabdus sp. TH1 (Prokaryotes > Bacteria > Enterobacteria > Xenorhabdus)
Derived from the reference map by orthology, which does not show that the pathway is active here.
Only part of this genome's gene assignments is listed here.
Class: Cellular Processes > Cellular community - prokaryotes

Quorum sensing (QS) is a regulatory system that allows bacteria to share information about cell density and adjust gene expression accordingly. All QS bacteria produce and release chemical signal molecules called autoinducers (AIs) that increase in concentration as a function of cell density. The most commonly studied AIs belong to one of the following three categories: acylated homoserine lactones, also referred to as AI-1, used by Gram-negative bacteria; peptide signals, used by Gram-positive bacteria; and AI-2, used by both Gram-negative and Gram-positive bacteria. QS can be divided into at least 4 steps: production of AIs by the bacterial cell; release of AIs, either actively or passively, into the surrounding environment; recognition of AIs by specific receptors; and leading to changes in gene regulation once they exceed a threshold concentration. The processes controlled by QS include virulence, competence, conjugation, antibiotic production, motility, sporulation, and biofilm formation.

## Interactions and regulation (reference wiring, genes placed by orthology)
* crp induces expression of zur.

## Genes
* WDV74_00965: phospholipase C, phosphocholine-specific [K01114; EC 3.1.4.3]
* ribA (WDV74_07975): GTP cyclohydrolase II [K01497; EC 3.5.4.25]
* ribA (WDV74_08970): GTP cyclohydrolase II [K01497; EC 3.5.4.25]
* WDV74_17580: 3-deoxy-7-phosphoheptulonate synthase [K01626; EC 2.5.1.54]
* secB (WDV74_16235): preprotein translocase subunit SecB [K03071]
* secE (WDV74_01240): preprotein translocase subunit SecE [K03073]
* secG (WDV74_14965): preprotein translocase subunit SecG [K03075]
* secY (WDV74_15700): preprotein translocase subunit SecY [K03076]
* ffh (WDV74_11780): signal recognition particle subunit SRP54 [K03106; EC 3.6.5.4]
* ftsY (WDV74_01570): fused signal recognition particle receptor [K03110]
* yajC (WDV74_13380): preprotein translocase subunit YajC [K03210]
* yidC (WDV74_16585): YidC/Oxa1 family membrane protein insertase [K03217]
* hfq (WDV74_15195): host factor-I protein [K03666]
* glrR (WDV74_04720): two-component system, NtrC family, response regulator GlrR [K07715]
* zur (WDV74_02955): Fur family transcriptional regulator, zinc uptake regulator [K09823]
* lsrD (WDV74_01045): AI-2 transport system permease protein [K10557]
* oppF (WDV74_09130): oligopeptide transport system ATP-binding protein [K10823]
* crp (WDV74_01125): CRP/FNR family transcriptional regulator, cyclic AMP receptor protein [K10914]
* lsrK (WDV74_01025): autoinducer-2 kinase [K11216; EC 2.7.1.189]
* ribD (WDV74_13360): diaminohydroxyphosphoribosylaminopyrimidine deaminase / 5-amino-6-(5-phosphoribosylamino)uracil reductase [K11752; EC 3.5.4.26, 1.1.1.193]
* oppC (WDV74_09140): oligopeptide transport system permease protein [K15582]
* WDV74_09135: ABC transporter ATP-binding protein [K15583]
* WDV74_17605: phenazine biosynthesis protein [K20260]
* WDV74_17585: dihydrophenazinedicarboxylate synthase [K20262; EC 1.10.3.16]
